Mrps15
Organism: Rattus norvegicus (translated from human by orthology)
Identifier: Q5XI37
Protein name: Small ribosomal subunit protein uS15m

Regulation collected from pathway and interaction resources:
1. Binding partners, no direction known: A6I559 [HINT, IntAct; PMID 22841715, 32522994, 32737313, 33602856, 33961781, 34127662, 35676484, 36480258, 37141370, 37503168]